Clusters of the STRING functional association network
Organism: Erythranthe guttata

Mixed, incl. Protein of unknown function DUF674, and ABA/WDS induced protein: A0A022PN85, A0A022PPY1, A0A022PUU3, A0A022PZK3, A0A022Q3E9, A0A022Q3H2, A0A022Q3M1, A0A022QCD5, A0A022QJF3, A0A022QJH6, A0A022QMT0, A0A022QN07, A0A022QPP4, A0A022QQQ1, A0A022QSZ7, A0A022QTT8, A0A022QW51, A0A022R243, A0A022R4D4, A0A022R5D5, A0A022R6N7, A0A022R6P1, A0A022R6P5, A0A022R762, A0A022R7B2, A0A022R7B8, A0A022R7L5, A0A022R7Z3, A0A022R7Z5, A0A022R801, A0A022R8S1, A0A022R8S5, A0A022R8S9, A0A022RB17, A0A022RB21, A0A022RHT1, A0A022RJQ6, A0A022RKW2, A0A022RNU7, A0A022RPB3, A0A022RRB4, A0A022RTJ9, A0A022RU51, A0A022RUB9, A0A022RUI7, A0A022RWD2, A0A022RZC0
Mixed, incl. Protein of unknown function DUF674, and Protein of unknown function DUF1639: A0A022PN85, A0A022PUU3, A0A022PZK3, A0A022Q3E9, A0A022Q3H2, A0A022Q3M1, A0A022QJF3, A0A022QJH6, A0A022QMT0, A0A022QPP4, A0A022QSZ7, A0A022QW51, A0A022R243, A0A022R5D5, A0A022R6N7, A0A022R6P1, A0A022R7B2, A0A022R7B8, A0A022R7Z3, A0A022R8S1, A0A022R8S5, A0A022R8S9, A0A022RB17, A0A022RB21, A0A022RHT1, A0A022RJQ6, A0A022RKW2, A0A022RNU7, A0A022RPB3, A0A022RRB4, A0A022RU51, A0A022RUB9, A0A022RUI7, A0A022RWD2
Mixed, incl. Protein of unknown function DUF674, and Protein of unknown function DUF1639: A0A022PN85, A0A022PUU3, A0A022PZK3, A0A022Q3E9, A0A022Q3H2, A0A022Q3M1, A0A022QJF3, A0A022QJH6, A0A022QMT0, A0A022QPP4, A0A022QSZ7, A0A022R6N7, A0A022R6P1, A0A022R7B8, A0A022R7Z3, A0A022R8S5, A0A022R8S9, A0A022RB17, A0A022RHT1, A0A022RJQ6, A0A022RNU7, A0A022RPB3, A0A022RRB4, A0A022RU51, A0A022RUB9, A0A022RUI7, A0A022RWD2
Mostly uncharacterized, incl. Protein of unknown function DUF1639, and Protein of unknown function (DUF1645): A0A022PN85, A0A022PUU3, A0A022PZK3, A0A022Q3E9, A0A022Q3H2, A0A022QJF3, A0A022QJH6, A0A022QMT0, A0A022QPP4, A0A022QSZ7, A0A022R6P1, A0A022R7B8, A0A022R8S5, A0A022R8S9, A0A022RHT1, A0A022RJQ6, A0A022RNU7, A0A022RPB3, A0A022RRB4, A0A022RUB9, A0A022RUI7
Mixed, incl. Protein of unknown function DUF1639, and Protein of unknown function (DUF1645): A0A022PN85, A0A022PZK3, A0A022Q3E9, A0A022Q3H2, A0A022QMT0, A0A022QPP4, A0A022QSZ7, A0A022R6P1, A0A022R8S9, A0A022RHT1, A0A022RPB3, A0A022RRB4
Protein of unknown function (DUF1645), and Protein of unknown function DUF1639: A0A022PN85, A0A022Q3H2, A0A022QMT0, A0A022QPP4, A0A022RHT1
Cysteine-type endopeptidase inhibitor activity, and mTERF: A0A022PUU3, A0A022QJF3, A0A022QJH6, A0A022RUB9, A0A022RUI7
Mixed, incl. Post-spliceosomal complex, and Negative regulation of reactive oxygen species metabolic process: A0A022Q0F6, A0A022QA51, A0A022RT67, A0A022RTC7, A0A022S3A7
ABA/WDS induced protein, and Pollen allergen Ole e 1 family: A0A022PPY1, A0A022QN07, A0A022QTT8, A0A022R4D4, A0A022R6P5, A0A022R762, A0A022R7L5, A0A022R7Z5, A0A022R801, A0A022RTJ9, A0A022RZC0
ABA/WDS induced protein, and Allergen Ole e 1, conserved site: A0A022PPY1, A0A022R6P5, A0A022R762, A0A022R7L5, A0A022R7Z5, A0A022RZC0
ABA/WDS induced protein, and Pollen allergen Ole e 1 family: A0A022QN07, A0A022QTT8, A0A022R4D4, A0A022R801, A0A022RTJ9
RF2-like transcription factor, bZIP domain, and Heavy-metal-associated domain: A0A022Q555, A0A022QSU1, A0A022RG96, A0A022RSH9, A0A022RYA9
Mostly uncharacterized, incl. MCAfunc domain, and Group II intron splicing: A0A022PTL3, A0A022PX06, A0A022PXV0, A0A022PZS9, A0A022Q2J5, A0A022Q703, A0A022Q7Z3, A0A022Q859, A0A022Q8C2, A0A022QA85, A0A022QCP9, A0A022QDW8, A0A022QEV6, A0A022QFM1, A0A022QK23, A0A022QLI7, A0A022QNR8, A0A022QNY4, A0A022QPA5, A0A022QT97, A0A022QYW2, A0A022QZN9, A0A022R1Q2, A0A022R3A2, A0A022R628, A0A022R8G3, A0A022RAP2, A0A022RBS8, A0A022RBZ7, A0A022RCK5, A0A022RE47, A0A022RIM8, A0A022RNX7, A0A022RWX6, A0A022RXB8, A0A022RYF6, A0A022RZ89, A0A022S0Q9, A0A022S0X9, A0A022S1Z5, A0A022S5F2
Mixed, incl. MCAfunc domain, and Group II intron splicing: A0A022PTL3, A0A022PX06, A0A022PZS9, A0A022Q2J5, A0A022Q703, A0A022Q7Z3, A0A022Q859, A0A022Q8C2, A0A022QA85, A0A022QCP9, A0A022QDW8, A0A022QEV6, A0A022QFM1, A0A022QK23, A0A022QLI7, A0A022QNR8, A0A022QPA5, A0A022QT97, A0A022QYW2, A0A022R1Q2, A0A022R3A2, A0A022RAP2, A0A022RBS8, A0A022RBZ7, A0A022RCK5, A0A022RE47, A0A022RIM8, A0A022RNX7, A0A022RXB8, A0A022RYF6, A0A022RZ89, A0A022S0X9, A0A022S5F2
Mixed, incl. MCAfunc domain, and Group II intron splicing: A0A022PTL3, A0A022PZS9, A0A022Q2J5, A0A022Q703, A0A022Q7Z3, A0A022Q8C2, A0A022QCP9, A0A022QDW8, A0A022QEV6, A0A022QFM1, A0A022QK23, A0A022QLI7, A0A022QNR8, A0A022QPA5, A0A022QT97, A0A022QYW2, A0A022R3A2, A0A022RAP2, A0A022RBS8, A0A022RCK5, A0A022RE47, A0A022RIM8, A0A022RNX7, A0A022RXB8, A0A022RYF6, A0A022RZ89, A0A022S0X9, A0A022S5F2
Mixed, incl. MCAfunc domain, and Extrinsic component of plasma membrane: A0A022PTL3, A0A022Q703, A0A022Q7Z3, A0A022Q8C2, A0A022QCP9, A0A022QEV6, A0A022QFM1, A0A022QK23, A0A022QNR8, A0A022QPA5, A0A022QT97, A0A022QYW2, A0A022R3A2, A0A022RAP2, A0A022RCK5, A0A022RE47, A0A022RNX7, A0A022S0X9, A0A022S5F2
Mixed, incl. MCAfunc domain, and Dormancy/auxin associated protein: A0A022PTL3, A0A022QCP9, A0A022QEV6, A0A022QFM1, A0A022QK23, A0A022QNR8, A0A022QPA5, A0A022QYW2, A0A022R3A2, A0A022RAP2, A0A022RE47, A0A022RNX7, A0A022S0X9
Mixed, incl. MCAfunc domain, and Extrinsic component of plasma membrane: A0A022QFM1, A0A022QK23, A0A022QYW2, A0A022R3A2, A0A022RAP2, A0A022RE47
Mixed, incl. MCAfunc domain, and Extrinsic component of plasma membrane: A0A022PTL3, A0A022QEV6, A0A022QNR8, A0A022QPA5, A0A022S0X9
Mixed, incl. MCAfunc domain, and Plastid-encoded plastid RNA polymerase complex: A0A022Q703, A0A022Q7Z3, A0A022Q8C2, A0A022QT97, A0A022RCK5, A0A022S5F2
Mixed, incl. Protein THYLAKOID ASSEMBLY 8-like, and Intron splicing facilitator CRS1/CFM2/CFM3: A0A022Q2J5, A0A022QDW8, A0A022QLI7, A0A022RBS8, A0A022RXB8, A0A022RYF6
Mixed, incl. Dormancy/auxin associated protein, and Uncharacterized protein At4g22758-like: A0A022PXV0, A0A022QNY4, A0A022R628, A0A022RWX6, A0A022S0Q9
Mostly uncharacterized, incl. Protein of unknown function (DUF1645), and PADRE domain: A0A022PPN9, A0A022PR36, A0A022PYZ6, A0A022PZ37, A0A022Q0I2, A0A022Q239, A0A022Q435, A0A022Q9W6, A0A022QAV8, A0A022QC76, A0A022QHV9, A0A022QK59, A0A022QLP0, A0A022QR44, A0A022QXZ0, A0A022R1R5, A0A022R769, A0A022R9C2, A0A022RCQ7, A0A022RDJ5, A0A022RDK3, A0A022RFK6, A0A022RH98, A0A022RHU9, A0A022RJ97, A0A022RJE0, A0A022RPS1, A0A022RQN8, A0A022RRF0, A0A022RTW4, A0A022RUJ3, A0A022RUT9, A0A022RXM6, A0A022RYX3, A0A022RZE6, A0A022S0Q3, A0A022S209
Mostly uncharacterized, incl. PADRE domain, and RNA splicing, via endonucleolytic cleavage and ligation: A0A022PPN9, A0A022PR36, A0A022PYZ6, A0A022PZ37, A0A022Q0I2, A0A022Q239, A0A022Q9W6, A0A022QAV8, A0A022QK59, A0A022QLP0, A0A022QR44, A0A022QXZ0, A0A022R1R5, A0A022R9C2, A0A022RCQ7, A0A022RDK3, A0A022RFK6, A0A022RH98, A0A022RHU9, A0A022RJ97, A0A022RPS1, A0A022RQN8, A0A022RRF0, A0A022RTW4, A0A022RUJ3, A0A022RUT9, A0A022RZE6, A0A022S0Q3, A0A022S209
Mostly uncharacterized, incl. PADRE domain, and Beta-fructofuranosidase, N-terminal domain: A0A022PPN9, A0A022PYZ6, A0A022PZ37, A0A022Q0I2, A0A022Q239, A0A022Q9W6, A0A022QAV8, A0A022QLP0, A0A022QR44, A0A022R1R5, A0A022R9C2, A0A022RCQ7, A0A022RDK3, A0A022RH98, A0A022RHU9, A0A022RJ97, A0A022RPS1, A0A022RRF0, A0A022RUJ3, A0A022S0Q3, A0A022S209
Mostly uncharacterized, incl. Beta-fructofuranosidase, N-terminal domain, and RNA polymerase III core binding: A0A022PPN9, A0A022PYZ6, A0A022PZ37, A0A022Q0I2, A0A022Q9W6, A0A022QAV8, A0A022QLP0, A0A022R1R5, A0A022RCQ7, A0A022RHU9, A0A022RJ97, A0A022RUJ3, A0A022S209
Mixed, incl. Beta-fructofuranosidase, N-terminal domain, and RNA polymerase III core binding: A0A022PYZ6, A0A022PZ37, A0A022QAV8, A0A022QLP0, A0A022RJ97
PORR family, and PADRE domain: A0A022Q0I2, A0A022R1R5, A0A022RCQ7, A0A022RUJ3, A0A022S209
Mixed, incl. Regulation of spindle assembly, and Protein of unknown function DUF1666: A0A022Q239, A0A022QR44, A0A022R9C2, A0A022RDK3, A0A022RH98, A0A022RPS1, A0A022RRF0, A0A022S0Q3
Mixed, incl. Protein TRACHEARY ELEMENT DIFFERENTIATION-RELATED 6/7, and RNA splicing, via endonucleolytic cleavage and ligation: A0A022PR36, A0A022QK59, A0A022QXZ0, A0A022RFK6, A0A022RQN8, A0A022RTW4, A0A022RUT9, A0A022RZE6
Mixed, incl. WPP domain-interacting protein 1/2/3, and Protein of unknown function (DUF1645): A0A022Q435, A0A022QC76, A0A022QHV9, A0A022R769, A0A022RDJ5, A0A022RJE0, A0A022RXM6, A0A022RYX3
Mixed, incl. Saf4/Yju2 protein, and Pre-mRNA-splicing factor SLU7: A0A022PNN1, A0A022PP15, A0A022PQB0, A0A022PS64, A0A022PTQ8, A0A022Q1S2, A0A022QAC4, A0A022QJR8, A0A022QK17, A0A022QP80, A0A022QRD5, A0A022QSV5, A0A022QZ06, A0A022R5M6, A0A022RCX9, A0A022RJW4, A0A022RMC5, A0A022RQ19, A0A022RSV4, A0A022RUQ3, A0A022S385, A0A022S5W9
Mixed, incl. Munc13 homology 1, and Starch grain: A0A022PXP5, A0A022Q000, A0A022QG45, A0A022QGL4, A0A022QKG3, A0A022QTS6, A0A022QVA8, A0A022R0K3, A0A022RCX1, A0A022RKH1, A0A022RN70, A0A022RNV1, A0A022RTS6, A0A022RTT4
Mixed, incl. Sorting nexin 2A/B, and Photosystem II Pbs27: A0A022QG45, A0A022QGL4, A0A022R0K3, A0A022RCX1, A0A022RKH1, A0A022RN70, A0A022RTT4
Mixed, incl. Saf4/Yju2 protein, and cwf21 domain: A0A022PNN1, A0A022PS64, A0A022PTQ8, A0A022Q1S2, A0A022QK17, A0A022QRD5, A0A022QZ06, A0A022R5M6, A0A022RCX9, A0A022RJW4, A0A022RMC5, A0A022RQ19, A0A022RUQ3, A0A022S385, A0A022S5W9
Mixed, incl. Protein TRACHEARY ELEMENT DIFFERENTIATION-RELATED 6/7, and Leucine-rich repeat - CC (cysteine-containing) subfamily: A0A022PYH4, A0A022Q0Z3, A0A022Q9A4, A0A022QYF0, A0A022RU34
Mixed, incl. LAZY family, and LURP-one-related: A0A022PRW5, A0A022PST8, A0A022PVS8, A0A022PWE2, A0A022PXE1, A0A022Q462, A0A022Q811, A0A022Q9H6, A0A022QAZ7, A0A022QFS8, A0A022QFT3, A0A022QH19, A0A022QH25, A0A022QL31, A0A022QPB4, A0A022QZ82, A0A022R7J9, A0A022RM20, A0A022RME9, A0A022RZE1, A0A022S204, A0A022S2M2, A0A022S2N7
Mixed, incl. LAZY family, and Germ cell nucleus: A0A022PST8, A0A022PVS8, A0A022PWE2, A0A022PXE1, A0A022Q462, A0A022Q811, A0A022QAZ7, A0A022QFT3, A0A022QH25, A0A022QL31, A0A022QPB4, A0A022QZ82, A0A022R7J9, A0A022RME9, A0A022RZE1, A0A022S2N7
Mixed, incl. LAZY family, and Germ cell nucleus: A0A022PST8, A0A022PVS8, A0A022PWE2, A0A022PXE1, A0A022Q462, A0A022Q811, A0A022QAZ7, A0A022QFT3, A0A022QH25, A0A022QL31, A0A022S2N7
LAZY family, and Germ cell nucleus: A0A022PST8, A0A022Q462, A0A022QAZ7, A0A022QL31, A0A022S2N7
